One carbon pool by folate - Candidatus Profftella armatura DC
KEGG pathway ssdc00670
Organism: Candidatus Profftella armatura DC (Prokaryotes > Bacteria > Betaproteobacteria > Profftella)
Derived from the reference map by orthology, which does not show that the pathway is active here.
Only part of this genome's gene assignments is listed here.
Class: Metabolism > Metabolism of cofactors and vitamins

C1-unit interconversion, prokaryotes (module M00140, partly present):
Step 1: Tetrahydrofolate <=> 5,10-Methylenetetrahydrofolate. 5,10-Methylenetetrahydrofolate + Glycine + H2O <=> Tetrahydrofolate + L-Serine (R00945, EC 2.1.2.1). Catalysed by glycine hydroxymethyltransferase: glyA (SSDC_01580).
Step 2: 5,10-Methylenetetrahydrofolate <=> 5,10-Methenyltetrahydrofolate. 5,10-Methylenetetrahydrofolate + NADP+ <=> 5,10-Methenyltetrahydrofolate + NADPH (R01220, EC 1.5.1.5). Catalysed by methylenetetrahydrofolate dehydrogenase (NADP+) / methenyltetrahydrofolate cyclohydrolase: folD (SSDC_00745).
Step 3: 5,10-Methenyltetrahydrofolate <=> 10-Formyltetrahydrofolate. 5,10-Methenyltetrahydrofolate + H2O <=> 10-Formyltetrahydrofolate + H+ (R01655, EC 3.5.4.9). Catalysed by methylenetetrahydrofolate dehydrogenase (NADP+) / methenyltetrahydrofolate cyclohydrolase: folD.
Step 4: 10-Formyltetrahydrofolate <=> Tetrahydrofolate. Reaction R00943.

Methionine degradation (module M00035, partly present):
Step 1: L-Methionine => S-Adenosyl-L-methionine. Orthophosphate + Diphosphate + S-Adenosyl-L-methionine <=> ATP + L-Methionine + H2O (R00177, EC 2.5.1.6). Catalysed by S-adenosylmethionine synthetase: metK (SSDC_01855).
Step 2: S-Adenosyl-L-methionine => S-Adenosyl-L-homocysteine. Reaction R04858.
Step 3: S-Adenosyl-L-homocysteine => L-Homocysteine. S-Adenosyl-L-homocysteine + H2O <=> Adenosine + L-Homocysteine (R00192, EC 3.13.2.1). Catalysed by adenosylhomocysteinase: SSDC_01850.
Step 4: L-Serine + L-Homocysteine => L-Cystathionine. Reaction R01290.

Further reactions:
  5,10-Methylenetetrahydrofolate <=> Dihydrofolate. dUMP + 5,10-Methylenetetrahydrofolate <=> Dihydrofolate + dTMP (R02101, EC 2.1.1.45). Catalysed by thymidylate synthase: thyA (SSDC_00730).

Other genes on the map:
  odhL (SSDC_00435): dihydrolipoamide dehydrogenase [K00382; EC 1.8.1.4]
